EMBL GEMs Roseicitreum antarcticum CGMCC 1 8894: Pyrimidine catabolism
Organism: Roseicitreum antarcticum CGMCC 1 8894
3 reactions and 2 genes.
The model file names no subsystems; reactions are grouped by the subsystem or pathway that their identifiers have in BiGG, VMH, KEGG or MetaCyc, so a group may be only a fragment of its pathway.

1. Dihydropyrimidinase (5,6-dihydrouracil), EC 3.5.2.2
   5,6-dihydrouracil + H2O -> H+ + N-Carbamoyl-beta-alanine  (cytosol)

2. B-ureidopropionase, EC 3.5.1.6
   2 H+ + H2O + N-Carbamoyl-beta-alanine -> Beta-Alanine + CO2 + Ammonium  (cytosol)
   Genes: WP_092889590.1

3. Dihydrouracil dehydrogenase (NADP), EC 1.3.1.2
   5,6-dihydrouracil + NADP+ <-> H+ + NADPH + Uracil  (cytosol)
   Genes: WP_092890791.1